A KEGG organism pathway
Organism: Gordonia rubripertincta (Prokaryotes > Bacteria > Actinomycetota > Gordonia)
Derived from the reference map by orthology, which does not show that the pathway is active here.

[Reaction sequence 1]
(1) Pyruvate + Thiamin diphosphate => 2-(alpha-Hydroxyethyl)thiamine diphosphate. Pyruvate + Thiamin diphosphate <=> 2-(alpha-Hydroxyethyl)thiamine diphosphate + CO2 (R00014, EC 1.2.4.1). Catalysed by pyruvate dehydrogenase E1 component: aceE2 (GCWB2_22570), aceE1 (GCWB2_16205).
(2) 2-(alpha-Hydroxyethyl)thiamine diphosphate + Enzyme N6-(lipoyl)lysine <=> [Dihydrolipoyllysine-residue acetyltransferase] S-acetyldihydrolipoyllysine + Thiamin diphosphate (R03270, EC 1.2.4.1). Catalysed by pyruvate dehydrogenase E1 component: aceE2, aceE1.
(3) [Dihydrolipoyllysine-residue acetyltransferase] S-acetyldihydrolipoyllysine => Acetyl-CoA + Enzyme N6-(dihydrolipoyl)lysine. Acetyl-CoA + Enzyme N6-(dihydrolipoyl)lysine <=> CoA + [Dihydrolipoyllysine-residue acetyltransferase] S-acetyldihydrolipoyllysine (R02569, EC 2.3.1.12). Catalysed by pyruvate dehydrogenase E2 component (dihydrolipoyllysine-residue acetyltransferase): aceF (GCWB2_15935).
* Alternative to steps 1-3: Pyruvate => Acetyl-CoA. Pyruvate + CoA + NAD+ <=> Acetyl-CoA + CO2 + NADH + H+ (R00209, EC 1.2.1.104). Catalysed by pyruvate dehydrogenase E1 component: aceE2, aceE1; dihydrolipoyl dehydrogenase: lpdC (GCWB2_03460); pyruvate dehydrogenase E2 component (dihydrolipoyllysine-residue acetyltransferase): aceF.
(4) Enzyme N6-(dihydrolipoyl)lysine <=> Enzyme N6-(lipoyl)lysine. Enzyme N6-(dihydrolipoyl)lysine + NAD+ <=> Enzyme N6-(lipoyl)lysine + NADH + H+ (R07618, EC 1.8.1.4). Catalysed by dihydrolipoyl dehydrogenase: lpdC.

[Reaction sequence 2]
(1) Octanoyl-[acp] => [Lipoyl-carrier protein E2]-N6-octanoyl-L-lysine. Octanoyl-[acp] + Lipoyl-carrier protein E2 <=> [Lipoyl-carrier protein E2]-N6-octanoyl-L-lysine + Acyl-carrier protein (R12427, EC 2.3.1.181). Catalysed by lipoyl(octanoyl) transferase: lipB (GCWB2_15945).
(2) [Lipoyl-carrier protein E2]-N6-octanoyl-L-lysine => Enzyme N6-(dihydrolipoyl)lysine. [Lipoyl-carrier protein E2]-N6-octanoyl-L-lysine + [Fe-S] cluster scaffold protein carrying a [4Fe-4S]2+ cluster + 2 S-Adenosyl-L-methionine + 2 Reduced [2Fe-2S] ferredoxin + 8 H+ <=> Enzyme N6-(dihydrolipoyl)lysine + [Fe-S] cluster scaffold protein + 2 Hydrogen sulfide + 4 Fe2+ + 2 L-Methionine + 2 5'-Deoxyadenosine + 2 Oxidized [2Fe-2S] ferredoxin (R12423, EC 2.8.1.8). Catalysed by lipoyl synthase: lipA (GCWB2_15950).
(3) From the substrate of step 1: Octanoyl-[acp] => [Glycine cleavage system H]-N6-octanoyl-L-lysine. Octanoyl-[acp] + Glycine cleavage system H <=> [Glycine cleavage system H]-N6-octanoyl-L-lysine + Acyl-carrier protein (R12428, EC 2.3.1.181). Catalysed by lipoyl(octanoyl) transferase: lipB.
(4) [Glycine cleavage system H]-N6-octanoyl-L-lysine => Dihydrolipoylprotein. [Glycine cleavage system H]-N6-octanoyl-L-lysine + [Fe-S] cluster scaffold protein carrying a [4Fe-4S]2+ cluster + 2 S-Adenosyl-L-methionine + 2 Reduced [2Fe-2S] ferredoxin + 8 H+ <=> Dihydrolipoylprotein + [Fe-S] cluster scaffold protein + 2 Hydrogen sulfide + 4 Fe2+ + 2 L-Methionine + 2 5'-Deoxyadenosine + 2 Oxidized [2Fe-2S] ferredoxin (R12424, EC 2.8.1.8). Catalysed by lipoyl synthase: lipA.

[Reaction sequence 3]
(1) Glycine + Lipoylprotein <=> [Protein]-S8-aminomethyldihydrolipoyllysine + CO2 (R03425, EC 1.4.4.2). Catalysed by glycine cleavage system P protein (glycine dehydrogenase): gcvP (GCWB2_10725).
(2) [Protein]-S8-aminomethyldihydrolipoyllysine + Tetrahydrofolate <=> Dihydrolipoylprotein + 5,10-Methylenetetrahydrofolate + Ammonia (R04125, EC 2.1.2.10). Catalysed by glycine cleavage system T protein (aminomethyltransferase): gcvT (GCWB2_15925).
(3) Dihydrolipoylprotein <=> Lipoylprotein. Dihydrolipoylprotein + NAD+ <=> Lipoylprotein + NADH + H+ (R03815, EC 1.8.1.4). Catalysed by dihydrolipoyl dehydrogenase: lpdC.
(4) From the substrate of step 2: Glycine + Tetrahydrofolate => Ammonia + 5,10-Methylenetetrahydrofolate. Glycine + Tetrahydrofolate + NAD+ <=> 5,10-Methylenetetrahydrofolate + Ammonia + CO2 + NADH + H+ (R01221, EC 1.4.1.27). Catalysed by glycine cleavage system P protein (glycine dehydrogenase): gcvP; dihydrolipoyl dehydrogenase: lpdC; glycine cleavage system T protein (aminomethyltransferase): gcvT; glycine cleavage system H protein: gcvH (GCWB2_10700).

[Further reactions]
* 2-Oxoglutarate + Thiamin diphosphate => 3-Carboxy-1-hydroxypropyl-ThPP. 2-Oxoglutarate + Thiamin diphosphate <=> 3-Carboxy-1-hydroxypropyl-ThPP + CO2 (R00621, EC 1.2.4.2). Catalysed by multifunctional 2-oxoglutarate metabolism enzyme: kgd (GCWB2_09260).
* 3-Carboxy-1-hydroxypropyl-ThPP + Enzyme N6-(lipoyl)lysine <=> [Dihydrolipoyllysine-residue succinyltransferase] S-succinyldihydrolipoyllysine + Thiamin diphosphate (R03316, EC 1.2.4.2). Catalysed by multifunctional 2-oxoglutarate metabolism enzyme: kgd.
* [Dihydrolipoyllysine-residue succinyltransferase] S-succinyldihydrolipoyllysine => Succinyl-CoA + Enzyme N6-(dihydrolipoyl)lysine. Succinyl-CoA + Enzyme N6-(dihydrolipoyl)lysine <=> CoA + [Dihydrolipoyllysine-residue succinyltransferase] S-succinyldihydrolipoyllysine (R02570, EC 2.3.1.61). Catalysed by multifunctional 2-oxoglutarate metabolism enzyme: kgd.

The pathway described above: Lipoic acid metabolism - Gordonia rubripertincta
KEGG pathway gru00785
Class: Metabolism > Metabolism of cofactors and vitamins

[Modules complete in this genome]
* Glycine cleavage system (M00621)
* Pyruvate oxidation, pyruvate => acetyl-CoA (M00307)
* Lipoic acid biosynthesis, plants and bacteria, octanoyl-ACP => dihydrolipoyl-E2/H (M00881)
